Pathway: N-Glycan biosynthesis - Plasmodium knowlesi
KEGG pathway pkn00510
Organism: Plasmodium knowlesi (Eukaryotes > Protists > Alveolates > Apicomplexans)
Genes are placed on KEGG's reference pathway by orthology. The organism may not use every step.
Class: Metabolism > Glycan biosynthesis and metabolism

N-glycans or asparagine-linked glycans are major constituents of glycoproteins in eukaryotes. N-glycans are covalently attached to asparagine with the consensus sequence of Asn-X-Ser/Thr by an N-glycosidic bond, GlcNAc b1- Asn. Biosynthesis of N-glycans begins on the cytoplasmic face of the ER membrane with the transferase reaction of UDP-GlcNAc and the lipid-like precursor P-Dol (dolichol phosphate) to generate GlcNAc a1- PP-Dol. After sequential addition of monosaccharides by ALG glycosyltransferases, the N-glycan precursor is attached by the OST (oligosaccharyltransferase) complex to the polypeptide chain that is being synthesized and translocated through the ER membrane. The protein-bound N-glycan precursor is subsequently trimmed, extended, and modified in the ER and Golgi by a complex series of reactions catalyzed by membrane-bound glycosidases and glycosyltransferases. N-glycans thus synthesized are classified into three types: high-mannose type, complex type, and hybrid type. Defects in N-glycan biosynthesis lead to a variety of human diseases known as congenital disorders of glycosylation.

Reactions:
- Dolichyl phosphate => N-Acetyl-D-glucosaminyldiphosphodolichol. UDP-N-acetyl-alpha-D-glucosamine + Dolichyl phosphate <=> UMP + N-Acetyl-D-glucosaminyldiphosphodolichol (R05969, EC 2.7.8.15). Catalysed by UDP-N-acetylglucosamine--dolichyl-phosphate N-acetylglucosaminephosphotransferase: PKNH_0819600 (7320181).
- N-Acetyl-D-glucosaminyldiphosphodolichol => N,N'-Chitobiosyldiphosphodolichol. UDP-N-acetyl-D-glucosamine + N-Acetyl-D-glucosaminyldiphosphodolichol <=> UDP + N,N'-Chitobiosyldiphosphodolichol (R05970, EC 2.4.1.141). Catalysed by beta-1,4-N-acetylglucosaminyltransferase: PKNH_0112500 (7318474); beta-1,4-N-acetylglucosaminyltransferase: PKNH_0409600 (7319227).
- (Glc)3 (GlcNAc)2 (Man)9 (PP-Dol)1 + Protein asparagine => Dolichyl diphosphate + (Glc)3 (GlcNAc)2 (Man)9 (Asn)1. Protein asparagine + G00008 <=> Dolichyl diphosphate + G00009 (R05976, EC 2.4.99.18). Catalysed by dolichyl-diphosphooligosaccharide---protein glycosyltransferase subunit 4: PKNH_1452550 (62348267); dolichyl-diphosphooligosaccharide---protein glycosyltransferase: PKNH_0914300 (7320729); dolichyl-diphosphooligosaccharide---protein glycosyltransferase subunit DAD1/OST2: PKNH_0211400 (7318681); dolichyl-diphosphooligosaccharide---protein glycosyltransferase subunit DDOST/WBP1: PKNH_0717600 (7319921).
- GDP-mannose + Dolichyl phosphate => Dolichyl phosphate D-mannose. GDP-mannose + Dolichyl phosphate <=> GDP + Dolichyl phosphate D-mannose (R01009, EC 2.4.1.83). Catalysed by dolichol-phosphate mannosyltransferase: PKNH_0939400 (7320885).
- Polyprenol => Dolichol. Dolichol + NADP+ <=> Polyprenol + NADPH + H+ (R12299, EC 1.3.1.94). Catalysed by 3-oxo-5-alpha-steroid 4-dehydrogenase 3 / polyprenol reductase: PKNH_1225900 (7322354).
- ditrans,polycis-Polyprenal => Dolichal. Dolichal + NADP+ <=> ditrans,polycis-Polyprenal + NADPH + H+ (R13444, EC 1.3.1.94). Catalysed by 3-oxo-5-alpha-steroid 4-dehydrogenase 3 / polyprenol reductase: PKNH_1225900.
